Glycolysis in Methyloversatilis universalis FAM5

Class: Carbohydrate degradation. Proteins placed by automatic annotation (unreviewed entries).

Sub-pathway: D-glyceraldehyde 3-phosphate and glycerone phosphate from D-glucose
Step 2 of 4: glucose-6-phosphate isomerase (EC 5.3.1.9). Genes: pgi (METUNv1_01864, F5RC66)
  alpha-D-glucose 6-phosphate = beta-D-fructose 6-phosphate [RHEA:11816]
Step 3 of 4: diphosphate--fructose-6-phosphate 1-phosphotransferase (EC 2.7.1.90). Genes: pfp (METUNv1_01396, F5RB19)
  beta-D-fructose 6-phosphate + diphosphate = beta-D-fructose 1,6-bisphosphate + phosphate + H(+) [RHEA:13613]
Step 4 of 4: fructose-bisphosphate aldolase (EC 4.1.2.13). Genes: METUNv1_02365 (F5RDJ8), METUNv1_03240 (F5RGE3)
  beta-D-fructose 1,6-bisphosphate = D-glyceraldehyde 3-phosphate + dihydroxyacetone phosphate [RHEA:14729]

Sub-pathway: D-glyceraldehyde 3-phosphate from glycerone phosphate
Step 1 of 1: triose-phosphate isomerase (EC 5.3.1.1). Genes: tpiA (METUNv1_00388, F5R8B2)
  D-glyceraldehyde 3-phosphate = dihydroxyacetone phosphate [RHEA:18585]

Sub-pathway: pyruvate from D-glyceraldehyde 3-phosphate
Step 2 of 5: phosphoglycerate kinase (EC 2.7.2.3). Genes: pgk (METUNv1_02367, F5RDK0)
  (2R)-3-phosphoglycerate + ATP = (2R)-3-phospho-glyceroyl phosphate + ADP [RHEA:14801]
Step 3 of 5: phosphoglycerate mutase (2,3-diphosphoglycerate-dependent) (EC 5.4.2.11); phosphoglycerate mutase (2,3-diphosphoglycerate-independent) (EC 5.4.2.12). Genes: gpmA (METUNv1_02928, F5RF51)
  (2R)-2-phosphoglycerate = (2R)-3-phosphoglycerate [RHEA:15901]
Step 4 of 5: phosphopyruvate hydratase (EC 4.2.1.11). Genes: eno (METUNv1_00571, F5R8L5)
  (2R)-2-phosphoglycerate = phosphoenolpyruvate + H2O [RHEA:10164]
Step 5 of 5: pyruvate kinase (EC 2.7.1.40). Genes: METUNv1_00935 (F5R9L4), METUNv1_02366 (F5RDJ9)
  pyruvate + ATP = phosphoenolpyruvate + ADP + H(+) [RHEA:18157]
